# Medtr1g070455 targets

Organism: Medicago truncatula
Source: PlantRegMap
Method: promoter motif matches that lie in conserved elements or pass the FunTFBS conservation filter

Targets with a functional binding site (FunTFBS) (17):
Medtr2g096080, Medtr2g094180, Medtr3g081050, Medtr7g090720, Medtr1g031150, Medtr5g037080, Medtr4g102650, Medtr6g027480, Medtr7g069160, Medtr1g019130, Medtr3g011360, Medtr4g043630, Medtr3g099500, Medtr3g104740, Medtr3g479620, Medtr2g064470, Medtr8g012400

Targets with a motif in a conserved element (72):
Medtr5g094520, Medtr1g074930, Medtr6g033010, Medtr2g010710, Medtr2g091235, Medtr5g021650, Medtr2g017710, Medtr8g087660, Medtr5g035090, Medtr6g461770, Medtr1g088225, Medtr5g031890, Medtr1g007860, Medtr6g078990, Medtr1g029690, Medtr3g098390, Medtr7g056163, Medtr0398s0030, Medtr8g028215, Medtr5g064840, Medtr1g056350, Medtr5g031900, Medtr4g017640, Medtr4g051375, Medtr1g088480,
Medtr5g039050, Medtr2g015270, Medtr4g011030, Medtr6g472250, Medtr1g088040, Medtr7g087130, Medtr4g116530, Medtr8g087540, Medtr3g019340, Medtr0002s0750, Medtr7g098440, Medtr2g062930, Medtr2g104800, Medtr1g024175, Medtr2g017800, Medtr1g053470, Medtr3g065490, Medtr8g068840, Medtr4g485530, Medtr8g008740, Medtr8g432490, Medtr8g013600, Medtr3g089540, Medtr4g019720, Medtr1g018550,
Medtr6g472310, Medtr2g008850, Medtr8g012940, Medtr1g104850, Medtr5g079840, Medtr3g080090, Medtr1g112510, Medtr3g011300, Medtr2g100540, Medtr7g074240, Medtr4g033400, Medtr3g106485, Medtr7g086770, Medtr7g098280, Medtr1g017700, Medtr6g082920, Medtr2g062940, Medtr8g100065, Medtr7g096370, Medtr8g432450, Medtr4g027870, Medtr7g081695
